A KEGG organism pathway
Organism: Acinetobacter indicus (Prokaryotes > Bacteria > other Gammaproteobacteria > Acinetobacter)
Projected from a reference pathway through KEGG orthologs, so not all of it need apply to this organism.

Genes:
  CTZ23_15100: peptidylprolyl isomerase A [K03767; EC 5.2.1.8]

This pathway is Viral life cycle - HIV-1 - Acinetobacter indicus.
KEGG pathway aid03250
Class: Genetic Information Processing > Information processing in viruses
